EMBL GEMs Thermodesulfobacterium hveragerdense DSM 12571: Anaplerotic Reactions
Organism: Thermodesulfobacterium hveragerdense DSM 12571
4 reactions and 4 genes.
The model file names no subsystems; reactions are grouped by the subsystem or pathway that their identifiers have in BiGG, VMH, KEGG or MetaCyc, so a group may be only a fragment of its pathway.

1. Malic enzyme (NAD) (ME1), EC 1.1.1.39
   L-Malate + NAD+ -> CO2 + NADH + Pyruvate  (cytosol)
   Genes: WP_083960769.1

2. Malic enzyme (NADP) (ME2), EC 1.1.1.40
   L-Malate + NADP+ -> CO2 + NADPH + Pyruvate  (cytosol)
   Genes: WP_083960769.1

3. Inorganic diphosphatase (PPA), EC 3.6.1.1
   H2O + Diphosphate -> H+ + 2 Phosphate  (cytosol)
   Genes: WP_028840544.1 or WP_028840563.1 or WP_028841711.1

4. Inorganic triphosphatase (PPA2), EC 3.6.1.25
   H2O + Inorganic triphosphate -> H+ + Phosphate + Diphosphate  (cytosol)
   Genes: WP_028841711.1

Genes: WP_083960769.1, WP_028840544.1, WP_028840563.1, WP_028841711.1